L-tryptophan biosynthesis in Calderihabitans maritimus

Class: Amino-acid biosynthesis. Proteins placed by automatic annotation (unreviewed entries).

Sub-pathway: L-tryptophan from chorismate
Step 1 of 5: anthranilate synthase (EC 4.1.3.27). Genes: trpE (KKC1_01560, A0A1Z5HNA3)
  chorismate + L-glutamine = anthranilate + pyruvate + L-glutamate + H(+) [RHEA:21732]
Step 2 of 5: anthranilate phosphoribosyltransferase (EC 2.4.2.18). Genes: trpD (KKC1_01540, A0A1Z5HN88)
  N-(5-phospho-beta-D-ribosyl)anthranilate + diphosphate = 5-phospho-alpha-D-ribose 1-diphosphate + anthranilate [RHEA:11768]
Step 3 of 5: phosphoribosylanthranilate isomerase (EC 5.3.1.24). Genes: trpF (KKC1_01520, A0A1Z5HNY5)
  N-(5-phospho-beta-D-ribosyl)anthranilate = 1-(2-carboxyphenylamino)-1-deoxy-D-ribulose 5-phosphate [RHEA:21540]
Step 4 of 5: indole-3-glycerol-phosphate synthase (EC 4.1.1.48). Genes: trpC (KKC1_01530, A0A1Z5HNT8)
  1-(2-carboxyphenylamino)-1-deoxy-D-ribulose 5-phosphate + H(+) = (1S,2R)-1-C-(indol-3-yl)glycerol 3-phosphate + CO2 + H2O [RHEA:23476]
Step 5 of 5: tryptophan synthase (EC 4.2.1.20). Genes: trpB (KKC1_01510, A0A1Z5HN90), trpA (KKC1_01500, A0A1Z5HNF2), trpB (KKC1_05230, A0A1Z5HPW8)
  (1S,2R)-1-C-(indol-3-yl)glycerol 3-phosphate + L-serine = D-glyceraldehyde 3-phosphate + L-tryptophan + H2O [RHEA:10532]
